RNA biosynthesis > RNA polymerase II-dependent transcription > transcription termination > helicase (SEN1)
Helianthus annuus, MapMan bin assignment (PLAZA 5.0)

Identifier: 15.3.6.1
Parent bin: RNA biosynthesis > RNA polymerase II-dependent transcription > transcription termination

Genes assigned to this bin (1):
- HanXRQChr09g0277431
